1241982.8 (emmamglass/ProbioticsAndWomensHealth): Folate biosynthesis
Organism: Chryseobacterium nakagawai
16 reactions and 17 genes.
The model file names no subsystems; reactions are grouped by the subsystem or pathway that their identifiers have in BiGG, VMH, KEGG or MetaCyc, so a group may be only a fragment of its pathway.
Identifiers like cnk:EG343_13390 are KEGG genes, often of other species, which seem to stand in for this genome's matching genes.

reaction | equation | compartment | EC | gene rule | PMID
Aminodeoxychorismate Synthase | L-Glutamine + Chorismate <=> ADC + L-Glutamate | cytosol | 2.6.1.85 | cnk:EG343_13390 | -
7,8-dihydrofolate synthetase | Dihydropteroate + ATP + L-Glutamate => ADP + Phosphate + H+ + Dihydrofolate | cytosol | 6.3.2.12, 6.3.2.17 | cnk:EG343_14260 or erm:EYR00_09860 | -
Tetrahydromethanopterin:Alpha-L-Glutamate Ligase (Adp-Forming) | H4MPT + ATP + L-Glutamate => tetrahydrosarcinapterin + ADP + Phosphate + H+ | cytosol | 6.3.2.33 | peh:Spb1_33560 | -
Aminodeoxychorismate Lyase | ADC => ABEE + Pyruvate + H+ | cytosol | 4.1.3.38 | cnk:EG343_13395 | -
(2-amino-4-hydroxy-7,8-dihydropteridin-6-yl)methyl-diphosphate:4-aminobenzoate 2-amino-4-hydroxydihydropteridine-6-methenyltransferase | ABEE + 2-Amino-4-hydroxy-6-hydroxymethyl-7-8-dihydropteridinediphosphate => PPi + Dihydropteroate | cytosol | 2.5.1.15 | cnk:EG343_22245 | -
2-Amino-4-hydroxy-6-hydroxymethyl-7,8-dihydropteridine:4- | ABEE + 6-hydroxymethyl dihydropterin <=> H2O + Dihydropteroate | cytosol | 2.5.1.15 | cnk:EG343_22245 | -
Gtp 8,9-Hydrolase | H2O + GTP => Formamidopyrimidine nucleoside triphosphate + H+ | cytosol | 3.5.4.16 | leo:AMK43_03305 or chz:CHSO_0003 | -
Formamidopyrimidine Nucleoside Triphosphate Amidohydrolase | H2O + Formamidopyrimidine nucleoside triphosphate <=> 2,5-Diaminopyrimidine nucleoside triphosphate + Formate + H+ | cytosol | 3.5.4.16 | leo:AMK43_03305 or chz:CHSO_0003 | -
2,5-Diaminopyrimidine Nucleoside Triphosphate Mutase | 2,5-Diaminopyrimidine nucleoside triphosphate <=> 2,5-Diamino-6-(5'-triphosphoryl-3',4'-trihydroxy-2'-oxopentyl)- amino-4-oxopyrimidine | cytosol | 3.5.4.16 | leo:AMK43_03305 or chz:CHSO_0003 | -
2-Amino-4-Hydroxy-6-(Erythro-1,2,3-Trihydroxypropyl) Dihydropteridine Triphosphate Hydrolase | 2,5-Diamino-6-(5'-triphosphoryl-3',4'-trihydroxy-2'-oxopentyl)- amino-4-oxopyrimidine => H2O + 7,8-Dihydroneopterin 3'-triphosphate | cytosol | 3.5.4.16 | leo:AMK43_03305 or chz:CHSO_0003 | -
2-Amino-4-Hydroxy-6-(Erythro-1,2,3-Trihydroxypropyl) Dihydropteridine Triphosphate Phosphohydrolase (Alkaline Optimum) | 7,8-Dihydroneopterin 3'-triphosphate + 3 H2O => 3 Phosphate + 2 H+ + Dihydroneopterin | cytosol | 3.1.3.1 | cnk:EG343_01905 or cnk:EG343_18070 or cnk:EG343_12140 | -
Dihydroneopterin Aldolase | Dihydroneopterin <=> Glycolaldehyde + 6-hydroxymethyl dihydropterin | cytosol | 4.1.2.25 | cnk:EG343_09590 | -
2-amino-4-hydroxy-6-hydroxymethyldihydropteridine diphosphokinase | ATP + 6-hydroxymethyl dihydropterin <=> 2-Amino-4-hydroxy-6-hydroxymethyl-7-8-dihydropteridinediphosphate + AMP + 2 H+ | cytosol | 2.7.6.3 | cnk:EG343_09385 | -
2-Amino-4-Hydroxy-6-(Erythro-1,2,3-Trihydroxypropyl) Dihydropteridine Triphosphate Lyase | 7,8-Dihydroneopterin 3'-triphosphate <=> 6-Pyruvoyltetrahydropterin + Triphosphate | cytosol | 4.2.3.12 | chz:CHSO_4124 | -
7,8-Dihydroneopterin 3'-Triphosphate Acetaldehyde-Lyase (6-Carboxy-5,6,7,8-Tetrahydropterin And Triphosphate-Forming) | H2O + 7,8-Dihydroneopterin 3'-triphosphate <=> 2-amino-4-oxo-3,4,5,6,7,8-hexahydropteridine-6-carboxylate + H+ + Acetaldehyde + Triphosphate | cytosol | 4.1.2.50 | chz:CHSO_4124 | -
Molybdenum Cofactor Biosynthesis Protein 1 | H2O + GTP => 8-amino-2,12,12-trihydroxy-4,4a,5a,6,9,10,11,11a,12,12a-decahydro-[1,3,2]dioxaphosphinino[4',5':5,6]pyrano[3,2-g]pteridine 2-oxide + PPi + H+ | cytosol | 4.1.99.18 | dvu:DVU0580 or mtp:Mthe_1148 or hqi:H9L05_05860 | -

Genes: cnk:EG343_09590, cnk:EG343_01905, cnk:EG343_18070, cnk:EG343_12140, cnk:EG343_13390, leo:AMK43_03305, chz:CHSO_0003, cnk:EG343_09385, dvu:DVU0580, mtp:Mthe_1148, hqi:H9L05_05860, cnk:EG343_14260, erm:EYR00_09860, cnk:EG343_13395, cnk:EG343_22245, chz:CHSO_4124, peh:Spb1_33560